Pentose and glucuronate interconversions in Prevotella loescheii DSM 19665
Subsystem of AGORA2 Prevotella loescheii DSM 19665, a genome-scale metabolic model of Prevotella loescheii DSM 19665, version 2.01. It holds 10 reactions and 14 genes.
Reactions are grouped by the subsystem they have in other AGORA2 strains.

1. arabinose-5-phosphate isomerase (A5PISO), EC 5.3.1.13
   D-ribulose 5-phosphate(2-) <=> D-Arabinose 5-phosphate  (cytoplasm)
   Genes: g.29664.CDS.2724 or g.29664.CDS.1653

2. L-arabinose isomerase (ARAI), EC 5.3.1.4
   L-arabinose <=> L-Ribulose  (cytoplasm)
   Genes: g.29664.CDS.1817 or g.29664.CDS.924 or g.29664.CDS.1239

3. 2-dehydro-3-deoxygluconokinase (DDGLK), EC 2.7.1.178, 2.7.1.45
   2-Dehydro-3-deoxy-D-gluconate + ATP => 2-Dehydro-3-deoxy-D-gluconate 6-phosphate + ADP + H+  (cytoplasm)
   Genes: 1122985.3.peg.1954

4. D ribose aldose ketose isomerase (DRIBI)
   D-ribose <=> D-ribulose  (cytoplasm)
   Genes: g.29664.CDS.2423

5. glucuronate isomerase (D-glucuronate) (GUI1), EC 5.3.1.12
   D-glucuronate <=> D-Fructuronate  (cytoplasm)
   Genes: g.29664.CDS.1224

6. glucuronate isomerase (D-galacturonate) (GUI2), EC 5.3.1.12
   D-Galacturonate <=> D-Tagaturonate  (cytoplasm)
   Genes: g.29664.CDS.1224

7. L-ribulose-5-phosphate 3-epimerase (RB5PE)
   L-Ribulose 5-phosphate <=> L-Xylulose 5-phosphate  (cytoplasm)
   Genes: 1122985.3.peg.470

8. L-ribulose-phosphate 4-epimerase (RBP4E), EC 5.1.3.4
   L-Ribulose 5-phosphate <=> D-xylulose 5-phosphate(2-)  (cytoplasm)
   Genes: g.29664.CDS.1968 or g.29664.CDS.602

9. UDPglucoseNAD+ oxidoreductase (UDPGDr), EC 1.1.1.22
   H2O + 2 NAD+ + UDPglucose <=> 3 H+ + 2 NADH + UDP-D-glucuronate  (cytoplasm)
   Genes: g.29664.CDS.2546 or g.29664.CDS.2019

10. xylose isomerase (XYLI1), EC 5.3.1.5
   aldehydo-D-xylose <=> D-xylulose  (cytoplasm)
   Genes: g.29664.CDS.2747

Genes: g.29664.CDS.2724, g.29664.CDS.1653, g.29664.CDS.1817, g.29664.CDS.924, g.29664.CDS.1239, 1122985.3.peg.1954, g.29664.CDS.2423, g.29664.CDS.1224, 1122985.3.peg.470, g.29664.CDS.1968, g.29664.CDS.602, g.29664.CDS.2546, g.29664.CDS.2019, g.29664.CDS.2747